One subsystem of EMBL GEMs Geobacter daltonii FRC 32, a genome-scale metabolic model of Geobacter daltonii FRC 32: 5 reactions and 1 gene.
The model file names no subsystems; reactions are grouped by the subsystem or pathway that their identifiers have in BiGG, VMH, KEGG or MetaCyc, so a group may be only a fragment of its pathway.

- H+ + NADH + O2 + 4-Hydroxyphenylacetate => H2O + NAD+ + 3-4-Dihydroxyphenylacetate in the cytosol. 4 hydroxyphenylacetate 3 monooxygenase nadh (EC 1.14.14.9), no gene assigned.
- O2 + 3-4-Dihydroxyphenylacetate => H+ + 2-Hydroxy-5-carboxymethylmuconate-Semialdehyde in the cytosol. 3 4 dihydroxyphenylacetate 2 3 dioxygenase (EC 1.13.11.15), no gene assigned.
- H2O + NAD+ + 2-Hydroxy-5-carboxymethylmuconate-Semialdehyde => 2 H+ + NADH + 5-Carboxymethyl-2-hydroxymuconate in the cytosol. 4 carboxy 2 hydroxymuconate 6 semialdehyde dehydrogenase (EC 1.2.1.60), no gene assigned.
- 5-Carboxymethyl-2-hydroxymuconate => 5-Carboxy-2-oxohept-3-enedioate in the cytosol. 5 carboxymethyl 2 hydroxymuconate delta isomerase (EC 5.3.3.10), no gene assigned.
- H+ + 5-Carboxy-2-oxohept-3-enedioate => CO2 + 2-Hydroxyhepta-2-4-dienedioate in the cytosol. 5 carboxy 2 oxohept 3 enedioate decarboxylation, encoded by WP_012646671.1.

Subsystem: 4 hydroxyphenylacetate catabolism